L-lysine biosynthesis via DAP pathway in Psychrosphaera haliotis

Class: Amino-acid biosynthesis. Proteins placed by automatic annotation (unreviewed entries).

Sub-pathway: (S)-tetrahydrodipicolinate from L-aspartate
Step 1 of 4: aspartate kinase (EC 2.7.2.4). Genes: lysC (GNP35_00775, A0A6N8F6X6)
  L-aspartate + ATP = 4-phospho-L-aspartate + ADP [RHEA:23776]
Step 2 of 4: aspartate-semialdehyde dehydrogenase (EC 1.2.1.11). Genes: asd (GNP35_06320, A0A6N8FBJ3)
  L-aspartate 4-semialdehyde + phosphate + NADP(+) = 4-phospho-L-aspartate + NADPH + H(+) [RHEA:24284]
Step 3 of 4: 4-hydroxy-tetrahydrodipicolinate synthase (EC 4.3.3.7). Genes: dapA (GNP35_04670, A0A6N8FA51)
  L-aspartate 4-semialdehyde + pyruvate = (2S,4S)-4-hydroxy-2,3,4,5-tetrahydrodipicolinate + H2O + H(+) [RHEA:34171]
Step 4 of 4: 4-hydroxy-tetrahydrodipicolinate reductase (EC 1.17.1.8). Genes: dapB (GNP35_10675, A0A6N8F9R3)
  (S)-2,3,4,5-tetrahydrodipicolinate + NAD(+) + H2O = (2S,4S)-4-hydroxy-2,3,4,5-tetrahydrodipicolinate + NADH + H(+) [RHEA:35323]
  (S)-2,3,4,5-tetrahydrodipicolinate + NADP(+) + H2O = (2S,4S)-4-hydroxy-2,3,4,5-tetrahydrodipicolinate + NADPH + H(+) [RHEA:35331]

Sub-pathway: LL-2,6-diaminopimelate from (S)-tetrahydrodipicolinate (succinylase route)
Step 1 of 3: 2,3,4,5-tetrahydropyridine-2,6-dicarboxylate N-succinyltransferase (EC 2.3.1.117). Genes: dapD (GNP35_03085, A0A6N8F9H5)
  (S)-2,3,4,5-tetrahydrodipicolinate + succinyl-CoA + H2O = (S)-2-succinylamino-6-oxoheptanedioate + CoA [RHEA:17325]
Step 3 of 3: succinyl-diaminopimelate desuccinylase (EC 3.5.1.18). Genes: dapE (GNP35_00225, A0A6N8F4F7), dapE (GNP35_14575, A0A6N8FBX2)
  N-succinyl-(2S,6S)-2,6-diaminopimelate + H2O = (2S,6S)-2,6-diaminopimelate + succinate [RHEA:22608]

Sub-pathway: DL-2,6-diaminopimelate from LL-2,6-diaminopimelate
Step 1 of 1: diaminopimelate epimerase (EC 5.1.1.7). Genes: dapF (GNP35_12855, A0A6N8F9L0)
  (2S,6S)-2,6-diaminopimelate = meso-2,6-diaminopimelate [RHEA:15393]
